# RNA processing > RNA surveillance > exosome complex > associated co-factor activities > regulatory cofactor (RIPR)

Organism: Trifolium pratense
Source: MapMan bin assignment (PLAZA 5.0)

Genes assigned to this bin (1):
- TPR.G14253

Identifier: 16.4.1.2.8
Parent bin: RNA processing > RNA surveillance > exosome complex > associated co-factor activities
